Organism: Gossypium arboreum
Source: PlantGSEA

Genes (11):
- Cotton_A_10739
- Cotton_A_33267
- Cotton_A_13612
- Cotton_A_01366
- Cotton_A_20593
- Cotton_A_15832
- Cotton_A_30826
- Cotton_A_10153
- Cotton_A_01551
- Cotton_A_24952
- Cotton_A_05150

Gene set: OTHER_GLYCAN_DEGRADATION
ko00511 Other glycan degradation
